Galactose metabolism in Phyllobacterium sophorae

Class: Carbohydrate metabolism. Proteins placed by automatic annotation (unreviewed entries).

Member: UDP-glucose 4-epimerase (EC 5.1.3.2). Genes: galE (CU103_27095, A0A2P7AXS1), galE (CU103_24030, A0A2P7B3L2), galE (CU103_13660, A0A2P7BC85)
  UDP-alpha-D-glucose = UDP-alpha-D-galactose [RHEA:22168]
